MapMan bin: Chromatin organisation > post-translational histone modification > histone deacetylation > HD1 histone deacetylase family > class-I histone deacetylase activities > histone deacetylase (HDA8)
Species: Fragaria vesca
Database: MapMan bin assignment (PLAZA 5.0)
Identifier: 12.3.2.1.1.3
Parent bin: Chromatin organisation > post-translational histone modification > histone deacetylation > HD1 histone deacetylase family > class-I histone deacetylase activities

Genes assigned to this bin (5):
- FvH4_1g25790
- FvH4_2g17240
- FvH4_3g26560
- FvH4_5g06060
- FvH4_5g27310
